Riboflavin/FAD biosynthesis in Anatilimnocola aggregata ETA A8

Genome GCF_007747655.1 (Planctomycetota); 8 of 12 orthologous groups present.

- ribA, GTP cyclohydrolase II (COG0807; EC 3.5.4.25): ETAA8_RS30070 (WP_145097751.1, 406 aa)
  GTP + 4 H2O = 2,5-diamino-6-hydroxy-4-(5-phosphoribosylamino)-pyrimidine + formate + 2 phosphate + 3 H(+)
- ArfB, 2-amino-5-formylamino-6-ribosylaminopyrimidin-4-one 5'-monophosphate deformylase (COG1402; EC 3.5.1.102): ETAA8_RS07115 (WP_145086889.1, 292 aa), ETAA8_RS25130 (WP_202921258.1, 247 aa), ETAA8_RS31905 (WP_145098719.1, 262 aa)
  2-amino-5-formylamino-6-(5-phospho-D-ribosylamino)pyrimidin-4(3H)-one + H2O = 2,5-diamino-6-(1-D-ribosylamino)pyrimidin-4(3H)-one 5'-phosphate + formate + H(+)
- RibD1, Diaminohydroxyphosphoribosylaminopyrimidine deaminase (COG0117; EC 3.5.4.26): ETAA8_RS06600 (WP_145086611.1, 376 aa)
  2,5-diamino-6-hydroxy-4-(5-phosphoribosylamino)-pyrimidine + H2O + H(+) = 5-amino-6-(5-phospho-D-ribosylamino)uracil + NH4(+)
- RibD2, 5-amino-6-(5-phosphoribosylamino)uracil reductase (COG1985; EC 1.1.1.193): ETAA8_RS06600 (WP_145086611.1, 376 aa)
  5-amino-6-(5-phospho-D-ribitylamino)uracil + NADP(+) = 5-amino-6-(5-phospho-D-ribosylamino)uracil + NADPH + H(+)
- RibB, 3,4-dihydroxy-2-butanone 4-phosphate synthase (COG0108; EC 4.1.99.12): ETAA8_RS30070 (WP_145097751.1, 406 aa)
  D-ribulose 5-phosphate = (2S)-2-hydroxy-3-oxobutyl phosphate + formate + H(+)
- RibE, 6,7-dimethyl-8-ribityllumazine synthase (COG0054; EC 2.5.1.78): ETAA8_RS26050 (WP_145095579.1, 156 aa)
  (2S)-2-hydroxy-3-oxobutyl phosphate + 5-amino-6-(D-ribitylamino)uracil = 6,7-dimethyl-8-(1-D-ribityl)lumazine + phosphate + 2 H2O + H(+)
- RibC, Riboflavin synthase (COG0307; EC 2.5.1.9): ETAA8_RS26015 (WP_145095562.1, 199 aa)
  2 6,7-dimethyl-8-(1-D-ribityl)lumazine + H(+) = 5-amino-6-(D-ribitylamino)uracil + riboflavin
- RibF1, FAD synthase (COG0196; EC 2.7.7.2): ETAA8_RS11830 (WP_238397741.1, 332 aa)
  FMN + ATP + H(+) = FAD + diphosphate
Not found in this genome: gch3 (COG2429), RibCA (COG1731), RifK (COG1339), RibL (COG0615)
